Organism: Erigeron canadensis
Source: MapMan bin assignment (PLAZA 5.0)

Genes assigned to this bin (1):
- ECA246G1941

MapMan bin: RNA processing > organelle machinery > RNA modification > rRNA methylation > rRNA methyltransferase (CMAL)
Identifier: 16.11.3.2.1
Parent bin: RNA processing > organelle machinery > RNA modification > rRNA methylation
